Organism: Eragrostis curvula
Source: MapMan bin assignment (PLAZA 5.0)

Genes assigned to this bin (2):
- EJB05_48709
- EJB05_56041

MapMan bin: Phytohormone action > brassinosteroid > perception and signal transduction > receptor complex > receptor kinase inhibitor (BKI)
Identifier: 11.3.2.1.3
Parent bin: Phytohormone action > brassinosteroid > perception and signal transduction > receptor complex
